One subsystem of EMBL GEMs Vulgatibacter incomptus DSM 27710, a genome-scale metabolic model of Vulgatibacter incomptus DSM 27710: 31 reactions and 26 genes.
The model file names no subsystems; reactions are grouped by the subsystem or pathway that their identifiers have in BiGG, VMH, KEGG or MetaCyc, so a group may be only a fragment of its pathway.

- D-Alanyl-D-alanine + H2O -> 2 D-Alanine in the cytosol. D-alanine-D-alanine dipeptidase (EC 3.4.13.22), encoded by WP_050725770.1.
- H2O + Two disacharide linked murein units, pentapeptide crosslinked tetrapeptide (A2pm->D-ala) (middle of chain) -> Two linked disacharide pentapeptide and tetrapeptide murein units (uncrosslinked, middle of chain) in the periplasm. Murein D,D-endopeptidase (murein5px4p) (periplasm), encoded by WP_082343128.1.
- H2O + Three disacharide linked murein units (tetrapeptide crosslinked tetrapeptide (A2pm->D-ala) & tetrapeptide corsslinked tetrapeptide (A2pm->D-ala)) (middle of chain) -> Three disacharide linked murein units (tetrapeptide crosslinked tetrapeptide (A2pm->D-ala), one uncrosslinked tetrapaptide) (middle of chain) in the periplasm. Murein D,D-endopeptidase (murein4px4px4p) (periplasm), encoded by WP_082343128.1.
- Three disacharide linked murein units (tetrapeptide crosslinked tetrapeptide (A2pm->D-ala), one uncrosslinked tetrapaptide) (middle of chain) -> N-Acetyl-D-glucosamine(anhydrous)N-Acetylmuramyl-tetrapeptide + Two disacharide linked murein units, tetrapeptide corsslinked tetrapeptide (A2pm->D-ala) (middle of chain) in the periplasm. Murein lytic transglycosylase (murein4px4p4p) (periplasm), encoded by WP_050724448.1 or WP_050724487.1 or WP_050724837.1 or WP_050725278.1 or WP_050725608.1.
- N-Acetyl-D-glucosamine(anhydrous)N-Acetylmuramyl-tetrapeptide + H2O -> L-alanine-D-glutamate-meso-2,6-diaminoheptanedioate-D-alanine + N-Acetyl-D-glucosamine(anhydrous)N-Acetylmuramic acid in the periplasm. N-Acetyl-D-glucosamine(anhydrous)N-Acetylmuramyl-tetrapeptide amidase (periplasm), encoded by WP_050725011.1.
- ATP [cytosol] + H2O [cytosol] + L-alanine-D-glutamate-meso-2,6-diaminoheptanedioate-D-alanine [periplasm] -> L-alanine-D-glutamate-meso-2,6-diaminoheptanedioate-D-alanine [cytosol] + ADP [cytosol] + H+ [cytosol] + Phosphate [cytosol]. Tetrapeptide (LalaDgluMdapDala) transport via ABC system (periplasm), encoded by (WP_050724226.1 and WP_050724882.1 and WP_050724883.1 and WP_050724884.1 and WP_050724885.1) or (WP_050724882.1 and WP_050724883.1 and WP_050724884.1 and WP_050724885.1 and WP_082342670.1).
- L-alanine-D-glutamate-meso-2,6-diaminoheptanedioate-D-alanine + H2O -> L-alanine-D-glutamate-meso-2,6-diaminoheptanedioate + D-Alanine in the cytosol. Tetrapeptide L,D-carboxypeptidase, encoded by WP_050726654.1.
- L-alanine-D-glutamate-meso-2,6-diaminoheptanedioate + ATP + UDP-N-acetylmuramate -> ADP + H+ + Phosphate + UDP-N-acetylmuramoyl-L-alanyl-D-gamma-glutamyl-meso-2,6-diaminopimelate in the cytosol. UDP-N-acetylmuramate:L-alanyl-gamma-D-glutamyl-meso-diaminopimelate ligase, encoded by WP_082343189.1.
- L-alanine-D-glutamate-meso-2,6-diaminoheptanedioate-D-alanine + ATP + UDP-N-acetylmuramate -> ADP + H+ + Phosphate + UDP-N-acetylmuramoyl-L-alanyl-D-gamma-glutamyl-meso-2,6-diaminopimelate-D-alanine in the cytosol. UDP-N-acetylmuramate:L-alanyl-gamma-D-glutamyl-meso-diaminopimelate-D-alanine ligase, encoded by WP_082343189.1.
- H2O + UDP-N-acetylmuramoyl-L-alanyl-D-gamma-glutamyl-meso-2,6-diaminopimelate-D-alanine -> D-Alanine + UDP-N-acetylmuramoyl-L-alanyl-D-gamma-glutamyl-meso-2,6-diaminopimelate in the cytosol. UDP-N-acetylmuramoyl-L-alanyl-D-gamma-glutamyl-meso-2,6-diaminopimelate-D-alanine L,D-carboxypeptidase, encoded by WP_050726654.1.
- N-Acetyl-D-glucosamine(anhydrous)N-Acetylmuramic acid [periplasm] + H+ [periplasm] -> N-Acetyl-D-glucosamine(anhydrous)N-Acetylmuramic acid [cytosol] + H+ [cytosol]. GlcNAc-anhMurNAc transport in via proton symport (periplasm), no gene assigned.
- N-Acetyl-D-glucosamine(anhydrous)N-Acetylmuramic acid + H2O -> N-Acetyl-D-glucosamine + 1,6-anhydrous-N-Acetylmuramate in the cytosol. N-Acetyl-D-glucosamine(anhydrous)N-Acetylmuramyl beta -1,4-N-acetylglucosaminidase, encoded by WP_050724207.1 or WP_082343300.1.
- N-Acetyl-D-glucosamine + ATP -> N-Acetyl-D-glucosamine 6-phosphate + ADP + H+ in the cytosol. N-acetylglucosamine kinase (EC 2.7.1.59), no gene assigned.
- 1,6-anhydrous-N-Acetylmuramate + ATP + H2O -> N-acetylmuramate 6-phosphate + ADP + H+ in the cytosol. 1,6-anhydrous-N-Acetylmuramate kinase, no gene assigned.
- N-Acetyl-D-glucosamine(anhydrous)N-Acetylmuramyl-tetrapeptide [periplasm] + H+ [periplasm] -> N-Acetyl-D-glucosamine(anhydrous)N-Acetylmuramyl-tetrapeptide [cytosol] + H+ [cytosol]. GlcNAc-anhMurNAc tetrapeptide transport in via proton symport (periplasm), no gene assigned.
- N-Acetyl-D-glucosamine(anhydrous)N-Acetylmuramyl-tetrapeptide + H2O -> L-alanine-D-glutamate-meso-2,6-diaminoheptanedioate-D-alanine + N-Acetyl-D-glucosamine(anhydrous)N-Acetylmuramic acid in the cytosol. N-Acetyl-D-glucosamine(anhydrous)N-Acetylmuramyl-tetrapeptide amidase, encoded by WP_050725011.1.
- N-Acetyl-D-glucosamine(anhydrous)N-Acetylmuramyl-tetrapeptide + H2O -> D-Alanine + N-Acetyl-D-glucosamine(anhydrous)N-Acetylmuramyl-tripeptide in the cytosol. N-Acetyl-D-glucosamine(anhydrous)N-Acetylmuramyl-tetrapeptide L,D-carboxypeptidase, encoded by WP_050726654.1.
- N-Acetyl-D-glucosamine(anhydrous)N-Acetylmuramyl-tripeptide + H2O -> L-alanine-D-glutamate-meso-2,6-diaminoheptanedioate + N-Acetyl-D-glucosamine(anhydrous)N-Acetylmuramic acid in the cytosol. N-Acetyl-D-glucosamine(anhydrous)N-Acetylmuramyl-tripeptide amidase, encoded by WP_050725011.1.
- N-Acetyl-D-glucosamine(anhydrous)N-Acetylmuramyl-tripeptide + H2O -> N-Acetyl-D-glucosamine + 1,6-anhydrous-N-Acetylmuramyl-tripeptide in the cytosol. N-Acetyl-D-glucosamine(anhydrous)N-Acetylmuramyl-tripeptide beta -1,4-N-acetylglucosaminidase, encoded by WP_050724207.1 or WP_082343300.1.
- 1,6-anhydrous-N-Acetylmuramyl-tripeptide + H2O -> L-alanine-D-glutamate-meso-2,6-diaminoheptanedioate + 1,6-anhydrous-N-Acetylmuramate in the cytosol. Anhydrous-N-Acetylmuramyl-tripeptide amidase, encoded by WP_050725011.1.
- N-Acetyl-D-glucosamine(anhydrous)N-Acetylmuramyl-tetrapeptide + H2O -> N-Acetyl-D-glucosamine + 1,6-anhydrous-N-Acetylmuramyl-tetrapeptide in the cytosol. N-Acetyl-D-glucosamine(anhydrous)N-Acetylmuramyl-tetrapeptide beta -1,4-N-acetylglucosaminidase, encoded by WP_050724207.1 or WP_082343300.1.
- 1,6-anhydrous-N-Acetylmuramyl-tetrapeptide + H2O -> L-alanine-D-glutamate-meso-2,6-diaminoheptanedioate-D-alanine + 1,6-anhydrous-N-Acetylmuramate in the cytosol. Anhydrous-N-Acetylmuramyl-tetrapeptide amidase, encoded by WP_050725011.1.
- 1,6-anhydrous-N-Acetylmuramyl-tetrapeptide + H2O -> D-Alanine + 1,6-anhydrous-N-Acetylmuramyl-tripeptide in the cytosol. Anhydrous-N-Acetylmuramyl-tetrapeptide L,D-carboxypeptidase, encoded by WP_050726654.1.
- H2O + Two disacharide linked murein units, tetrapeptide corsslinked tetrapeptide (A2pm->D-ala) (middle of chain) -> Two linked disacharide tetrapeptide murein units (uncrosslinked, middle of chain) in the periplasm. Murein D,D-endopeptidase (murein4px4p) (periplasm), encoded by WP_082343128.1.
- Two linked disacharide tetrapeptide murein units (uncrosslinked, middle of chain) -> 2 N-Acetyl-D-glucosamine(anhydrous)N-Acetylmuramyl-tetrapeptide in the periplasm. Murein lytic transglycosylase (murein4p4p) (periplasm), encoded by WP_050724448.1 or WP_050724487.1 or WP_050724837.1 or WP_050725278.1 or WP_050725608.1.
- H2O + Two disacharide linked murein units, tripeptide crosslinked tripeptide (A2pm->A2pm) (middle of chain) -> Two linked disacharide tripeptide murein units (uncrosslinked, middle of chain) in the periplasm. Murein L,D-endopeptidase (murein3px3p) (periplasm), encoded by WP_050724744.1 or WP_050724808.1 or WP_050725409.1 or WP_050725625.1 or WP_050726695.1 or WP_050727081.1 or WP_082342671.1 or WP_082342930.1.
- Two linked disacharide tripeptide murein units (uncrosslinked, middle of chain) -> 2 N-Acetyl-D-glucosamine(anhydrous)N-Acetylmuramyl-tripeptide in the periplasm. Murein lytic transglycosylase (murein3p3p) (periplasm), encoded by WP_050724448.1 or WP_050724487.1 or WP_050724837.1 or WP_050725278.1 or WP_050725608.1.
- N-Acetyl-D-glucosamine(anhydrous)N-Acetylmuramyl-tripeptide + H2O -> L-alanine-D-glutamate-meso-2,6-diaminoheptanedioate + N-Acetyl-D-glucosamine(anhydrous)N-Acetylmuramic acid in the periplasm. N-Acetyl-D-glucosamine(anhydrous)N-Acetylmuramyl-tripeptide amidase (periplasm), encoded by WP_050725011.1.
- ATP [cytosol] + H2O [cytosol] + L-alanine-D-glutamate-meso-2,6-diaminoheptanedioate [periplasm] -> L-alanine-D-glutamate-meso-2,6-diaminoheptanedioate [cytosol] + ADP [cytosol] + H+ [cytosol] + Phosphate [cytosol]. Tripeptide (LalaDgluMdap) transport via ABC system (periplasm), no gene assigned.
- H2O + Two disacharide linked murein units, pentapeptide corsslinked tripeptide (A2pm->A2pm) (middle of chain) -> Two linked disacharide pentapeptide and tripeptide murein units (uncrosslinked, middle of chain) in the periplasm. Murein L,D-endopeptidase (murein5px3p) (periplasm), encoded by WP_050724744.1 or WP_050724808.1 or WP_050725409.1 or WP_050725625.1 or WP_050726695.1 or WP_050727081.1 or WP_082342671.1 or WP_082342930.1.
- Two linked disacharide tetrapeptide and tripeptide murein units (uncrosslinked, middle of chain) -> N-Acetyl-D-glucosamine(anhydrous)N-Acetylmuramyl-tripeptide + N-Acetyl-D-glucosamine(anhydrous)N-Acetylmuramyl-tetrapeptide in the periplasm. Murein lytic transglycosylase (murein4p3p) (periplasm), encoded by WP_050724448.1 or WP_050724487.1 or WP_050724837.1 or WP_050725278.1 or WP_050725608.1.

Genes: WP_050726654.1, WP_050724226.1, WP_050724882.1, WP_050724883.1, WP_050724884.1, WP_050724885.1, WP_082342670.1, WP_050725011.1, WP_050724207.1, WP_082343300.1, WP_050725770.1, WP_082343128.1, WP_050724744.1, WP_050724808.1, WP_050725409.1, WP_050725625.1, WP_050726695.1, WP_050727081.1, WP_082342671.1, WP_082342930.1, WP_050724448.1, WP_050724487.1, WP_050724837.1, WP_050725278.1, WP_050725608.1, WP_082343189.1

Subsystem: Murein Recycling